KBase model GCF_001597285.1: Nitrogen metabolism
Organism: Aquipseudomonas alcaligenes
5 reactions and 5 genes.
The model file names no subsystems; reactions are grouped by the subsystem or pathway that their identifiers have in BiGG, VMH, KEGG or MetaCyc, so a group may be only a fragment of its pathway.

1. ammonium-hydroxide:NADP+ oxidoreductase, EC 1.6.6.-, 1.7.1.15, 1.7.1.4
   3 NADH + 5 H+ + Nitrite => 2 H2O + 3 NAD + NH3  (cytosol)
   Genes: nirB and nirD and A0T30_RS12910

2. carbonate hydro-lyase (carbon-dioxide-forming), EC 4.2.1.1
   H+ + H2CO3 <=> H2O + CO2  (cytosol)
   Genes: A0T30_RS02295
   KEGG R00132

3. nitric oxide, NAD(P)H2:oxygen oxidoreductase, EC 1.14.12.17
   NADH + 2 O2 + 2 NO <=> NAD + H+ + 2 Nitrate  (cytosol)
   Genes: hmpA
   KEGG R05724

4. nitric oxide, NADPH2:oxygen oxidoreductase, EC 1.14.12.17
   NADPH + 2 O2 + 2 NO <=> NADP + H+ + 2 Nitrate  (cytosol)
   Genes: hmpA
   KEGG R05725

5. Nitrite reductase (NAD(P)H), EC 1.7.1.4
   3 NADPH + 5 H+ + Nitrite => 2 H2O + 3 NADP + NH3  (cytosol)
   Genes: nirB or nirD